Organism: Chenopodium quinoa
Source: MapMan bin assignment (MapMan store resource 546)

Nodulin-26-like intrinsic protein (17):
aur62038181-ra aur62038055-ra aur62023189-ra aur62039803-ra aur62036418-ra aur62007404-ra aur62034418-ra aur62023236-ra aur62007405-ra aur62017080-ra aur62023234-ra aur62036437-ra aur62023187-ra aur62027328-ra aur62036616-ra aur62008039-ra aur62003217-ra

Plasma membrane intrinsic protein (13):
aur62004367-ra, aur62010036-ra, aur62010692-ra, aur62012222-ra, aur62013024-ra, aur62017190-ra, aur62022576-ra, aur62022854-ra, aur62024977-ra, aur62037664-ra, aur62039641-ra, aur62040449-ra, aur62042003-ra

Tonoplast intrinsic protein (14):
aur62001840-ra, aur62002205-ra, aur62007094-ra, aur62009297-ra, aur62009628-ra, aur62015496-ra, aur62019958-ra, aur62022163-ra, aur62022517-ra, aur62035953-ra, aur62040637-ra, aur62041604-ra, aur62041711-ra, aur62043390-ra

Small basic intrinsic protein (4):
aur62020989-ra, aur62020704-ra, aur62018444-ra, aur62028020-ra

X-intrinsic protein (2):
aur62013107-ra, aur62010112-ra

MapMan bin: Solute transport > channels > MIP family
Identifier: 24.3.1
Parent bin: Solute transport > channels
Child terms with annotated genes: Solute transport > channels > MIP family > Nodulin-26-like intrinsic protein (NIP) (17); Solute transport > channels > MIP family > plasma membrane intrinsic protein (PIP) (13); Solute transport > channels > MIP family > tonoplast intrinsic protein (TIP) (14); Solute transport > channels > MIP family > small basic intrinsic protein (SIP) (4); Solute transport > channels > MIP family > X-intrinsic protein (XIP) (2)
